Glycerol degradation via glycerol kinase pathway in Corynebacterium spheniscorum

Class: Polyol metabolism. Proteins placed by automatic annotation (unreviewed entries).

Sub-pathway: sn-glycerol 3-phosphate from glycerol
Step 1 of 1: glycerol kinase (EC 2.7.1.30). Genes: glpK (SAMN05660282_01978, A0A1I2UUN2)
  glycerol + ATP = sn-glycerol 3-phosphate + ADP + H(+) [RHEA:21644]
